Regulon: GSMUA_Achr8G30180_001 targets (part 4 of 5)
Species: Musa acuminata
Database: PlantRegMap
Method: promoter scan with the factor's binding motif, no further support

Genes with the motif in their promoter, continued:
GSMUA_Achr10G05820_001, GSMUA_Achr9G23890_001, GSMUA_Achr1G06480_001, GSMUA_Achr8G23120_001, GSMUA_Achr5G05190_001, GSMUA_Achr11G24050_001, GSMUA_Achr7G05260_001, GSMUA_Achr8G17230_001, GSMUA_Achr8G04520_001, GSMUA_Achr5G27770_001, GSMUA_Achr1G21290_001, GSMUA_Achr9G25560_001, GSMUA_Achr5G16240_001, GSMUA_Achr8G01680_001, GSMUA_Achr11G13090_001, GSMUA_Achr2G08400_001, GSMUA_Achr8G25690_001, GSMUA_Achr9G05370_001, GSMUA_Achr1G11880_001, GSMUA_Achr1G25240_001, GSMUA_Achr3G29360_001, GSMUA_Achr5G08720_001, GSMUA_Achr4G08080_001, GSMUA_Achr1G20770_001, GSMUA_Achr2G05560_001,
GSMUA_Achr5G25670_001, GSMUA_Achr8G06540_001, GSMUA_Achr11G06310_001, GSMUA_AchrUn_randomG20090_001, GSMUA_Achr6G19260_001, GSMUA_Achr3G21750_001, GSMUA_Achr6G34140_001, GSMUA_Achr10G21300_001, GSMUA_Achr1G19790_001, GSMUA_Achr11G17740_001, GSMUA_Achr9G27000_001, GSMUA_AchrUn_randomG12900_001, GSMUA_Achr9G03950_001, GSMUA_Achr6G34840_001, GSMUA_Achr7G17880_001, GSMUA_AchrUn_randomG09350_001, GSMUA_AchrUn_randomG20720_001, GSMUA_Achr2G00200_001, GSMUA_Achr5G12190_001, GSMUA_Achr2G20180_001, GSMUA_Achr7G18910_001, GSMUA_Achr8G12460_001, GSMUA_Achr8G30850_001, GSMUA_Achr8G22890_001, GSMUA_Achr7G10780_001,
GSMUA_AchrUn_randomG10230_001, GSMUA_Achr10G22860_001, GSMUA_Achr8G18180_001, GSMUA_Achr5G16750_001, GSMUA_Achr5G15440_001, GSMUA_Achr9G18590_001, GSMUA_Achr4G33030_001, GSMUA_Achr11G13970_001, GSMUA_Achr9G17100_001, GSMUA_Achr10G06990_001, GSMUA_Achr1G03180_001, GSMUA_Achr6G23600_001, GSMUA_Achr11G07020_001, GSMUA_Achr5G14690_001, GSMUA_Achr1G07250_001, GSMUA_Achr8G30350_001, GSMUA_Achr3G04610_001, GSMUA_Achr2G18920_001, GSMUA_Achr3G24270_001, GSMUA_Achr5G22340_001, GSMUA_Achr7G05350_001, GSMUA_Achr9G19300_001, GSMUA_Achr7G25610_001, GSMUA_Achr9G11160_001, GSMUA_Achr11G14020_001,
GSMUA_Achr3G16500_001, GSMUA_Achr2G18220_001, GSMUA_Achr7G05890_001, GSMUA_Achr8G06850_001, GSMUA_Achr4G04460_001, GSMUA_Achr10G30330_001, GSMUA_Achr6G34640_001, GSMUA_Achr4G30070_001, GSMUA_Achr6G10430_001, GSMUA_Achr4G23600_001, GSMUA_Achr10G02650_001, GSMUA_Achr1G05160_001, GSMUA_Achr10G24320_001, GSMUA_Achr1G23540_001, GSMUA_Achr7G08280_001, GSMUA_Achr5G21600_001, GSMUA_AchrUn_randomG17240_001, GSMUA_Achr2G06110_001, GSMUA_Achr6G34580_001, GSMUA_Achr11G12100_001, GSMUA_Achr1G08660_001, GSMUA_Achr7G02230_001, GSMUA_Achr11G03320_001, GSMUA_Achr4G16380_001, GSMUA_Achr3G26790_001,
GSMUA_Achr9G16820_001, GSMUA_Achr6G04440_001, GSMUA_Achr2G18960_001, GSMUA_Achr10G25570_001, GSMUA_Achr11G23720_001, GSMUA_AchrUn_randomG04650_001, GSMUA_Achr6G20580_001, GSMUA_Achr6G30230_001, GSMUA_Achr2G17220_001, GSMUA_Achr5G05290_001, GSMUA_Achr5G07440_001, GSMUA_Achr7G17140_001, GSMUA_Achr1G06180_001, GSMUA_Achr11G23900_001, GSMUA_Achr7G10340_001, GSMUA_Achr1G20670_001, GSMUA_Achr8G17780_001, GSMUA_Achr6G30620_001, GSMUA_Achr5G22380_001, GSMUA_Achr8G14680_001, GSMUA_Achr8G18440_001, GSMUA_Achr1G15930_001, GSMUA_Achr9G23740_001, GSMUA_Achr10G05490_001, GSMUA_Achr6G15770_001,
GSMUA_Achr6G19080_001, GSMUA_Achr9G08890_001, GSMUA_Achr11G22000_001, GSMUA_Achr3G07900_001, GSMUA_Achr7G19380_001, GSMUA_Achr4G03430_001, GSMUA_Achr8G08550_001, GSMUA_Achr4G27702_001, GSMUA_AchrUn_randomG03810_001, GSMUA_Achr10G26800_001, GSMUA_Achr4G05570_001, GSMUA_Achr1G24330_001, GSMUA_Achr6G25190_001, GSMUA_Achr9G26890_001, GSMUA_Achr9G14360_001, GSMUA_Achr4G06690_001, GSMUA_Achr8G28220_001, GSMUA_AchrUn_randomG25880_001, GSMUA_Achr11G13610_001, GSMUA_Achr4G04490_001, GSMUA_AchrUn_randomG19480_001, GSMUA_Achr2G03910_001, GSMUA_Achr5G14790_001, GSMUA_Achr8G06710_001, GSMUA_Achr2G05000_001,
GSMUA_Achr10G18480_001, GSMUA_Achr8G19630_001, GSMUA_Achr9G09710_001, GSMUA_Achr6G09640_001, GSMUA_Achr7G17050_001, GSMUA_Achr7G25110_001, GSMUA_AchrUn_randomG07100_001, GSMUA_Achr2G12870_001, GSMUA_Achr10G29400_001, GSMUA_Achr5G27180_001, GSMUA_Achr4G12420_001, GSMUA_Achr5G20390_001, GSMUA_Achr1G22870_001, GSMUA_AchrUn_randomG02210_001, GSMUA_Achr3G29134_001, GSMUA_Achr9G14350_001, GSMUA_Achr6G31060_001, GSMUA_Achr6G06330_001, GSMUA_Achr5G21610_001, GSMUA_AchrUn_randomG17740_001, GSMUA_Achr6G14630_001, GSMUA_Achr1G00450_001, GSMUA_Achr9G24250_001, GSMUA_Achr10G04920_001, GSMUA_Achr6G14360_001,
GSMUA_Achr8G05830_001, GSMUA_Achr3G03990_001, GSMUA_Achr8G07300_001, GSMUA_Achr10G25610_001, GSMUA_Achr10G25860_001, GSMUA_Achr2G19450_001, GSMUA_Achr8G16530_001, GSMUA_Achr5G01770_001, GSMUA_Achr3G16260_001, GSMUA_Achr3G09380_001, GSMUA_Achr6G29500_001, GSMUA_Achr6G13370_001, GSMUA_Achr10G11380_001, GSMUA_Achr3G05170_001, GSMUA_Achr10G26140_001, GSMUA_Achr11G15400_001, GSMUA_Achr3G00370_001, GSMUA_Achr6G34000_001, GSMUA_Achr9G30800_001, GSMUA_Achr6G09070_001, GSMUA_AchrUn_randomG16980_001, GSMUA_Achr1G08950_001, GSMUA_Achr9G30270_001, GSMUA_Achr1G18790_001, GSMUA_Achr11G16300_001,
GSMUA_Achr11G13840_001, GSMUA_AchrUn_randomG16220_001, GSMUA_Achr11G12890_001, GSMUA_Achr6G11710_001, GSMUA_Achr4G08410_001, GSMUA_AchrUn_randomG17660_001, GSMUA_Achr11G01150_001, GSMUA_Achr8G11410_001, GSMUA_Achr6G21850_001, GSMUA_Achr3G02440_001, GSMUA_Achr11G01790_001, GSMUA_Achr4G16330_001, GSMUA_Achr6G13360_001, GSMUA_Achr7G22710_001, GSMUA_Achr9G27560_001, GSMUA_Achr3G23570_001, GSMUA_Achr6G24950_001, GSMUA_Achr5G28970_001, GSMUA_Achr11G18360_001, GSMUA_Achr7G00370_001, GSMUA_Achr4G00070_001, GSMUA_Achr5G23270_001, GSMUA_AchrUn_randomG18760_001, GSMUA_Achr3G20910_001, GSMUA_AchrUn_randomG25200_001,
GSMUA_Achr6G09450_001, GSMUA_Achr6G11080_001, GSMUA_Achr3G25790_001, GSMUA_Achr9G27470_001, GSMUA_Achr6G30580_001, GSMUA_Achr7G10010_001, GSMUA_Achr6G15690_001, GSMUA_Achr4G02690_001, GSMUA_Achr11G12670_001, GSMUA_Achr10G14680_001, GSMUA_Achr2G09210_001, GSMUA_Achr3G07830_001, GSMUA_Achr6G02470_001, GSMUA_Achr4G32080_001, GSMUA_Achr6G32990_001, GSMUA_Achr11G02500_001, GSMUA_Achr11G22800_001, GSMUA_Achr3G26350_001, GSMUA_AchrUn_randomG03010_001, GSMUA_Achr9G05820_001, GSMUA_Achr10G22090_001, GSMUA_Achr8G22470_001, GSMUA_Achr6G00240_001, GSMUA_Achr2G03790_001, GSMUA_Achr1G27720_001,
GSMUA_Achr10G19870_001, GSMUA_Achr6G23240_001, GSMUA_Achr10G17120_001, GSMUA_AchrUn_randomG20610_001, GSMUA_Achr6G29790_001, GSMUA_Achr6G25280_001, GSMUA_Achr2G21030_001, GSMUA_Achr5G18830_001, GSMUA_Achr6G29550_001, GSMUA_Achr4G06340_001, GSMUA_Achr8G20350_001, GSMUA_Achr2G05360_001, GSMUA_Achr7G24910_001, GSMUA_Achr4G14350_001, GSMUA_Achr9G10710_001, GSMUA_Achr9G30440_001, GSMUA_Achr10G00900_001, GSMUA_Achr9G01620_001, GSMUA_Achr10G09160_001, GSMUA_Achr9G27770_001, GSMUA_Achr7G22980_001, GSMUA_Achr10G31230_001, GSMUA_Achr9G10620_001, GSMUA_Achr5G16030_001, GSMUA_Achr5G06270_001,
GSMUA_Achr9G27070_001, GSMUA_Achr5G11720_001, GSMUA_Achr9G12650_001, GSMUA_AchrUn_randomG27660_001, GSMUA_Achr6G15800_001, GSMUA_Achr8G24160_001, GSMUA_Achr4G28310_001, GSMUA_Achr6G09440_001, GSMUA_Achr11G12180_001, GSMUA_Achr11G05170_001, GSMUA_Achr11G00510_001, GSMUA_Achr10G28650_001, GSMUA_Achr9G14410_001, GSMUA_Achr8G11830_001, GSMUA_Achr3G29990_001, GSMUA_Achr9G22540_001, GSMUA_Achr1G26710_001, GSMUA_Achr6G13820_001, GSMUA_Achr5G25110_001, GSMUA_AchrUn_randomG16050_001, GSMUA_Achr1G25930_001, GSMUA_Achr8G22790_001, GSMUA_Achr8G28870_001, GSMUA_Achr6G11760_001, GSMUA_AchrUn_randomG00380_001,
GSMUA_Achr4G01030_001, GSMUA_AchrUn_randomG29080_001, GSMUA_Achr3G12140_001, GSMUA_Achr3G22660_001, GSMUA_AchrUn_randomG24650_001, GSMUA_Achr5G15710_001, GSMUA_Achr6G27360_001, GSMUA_Achr5G14050_001, GSMUA_Achr5G24680_001, GSMUA_Achr10G26220_001, GSMUA_Achr10G01020_001, GSMUA_Achr6G13970_001, GSMUA_Achr9G22720_001, GSMUA_AchrUn_randomG22490_001, GSMUA_AchrUn_randomG17270_001, GSMUA_Achr2G21640_001, GSMUA_Achr4G16860_001, GSMUA_Achr9G05670_001, GSMUA_Achr5G02520_001, GSMUA_Achr3G16320_001, GSMUA_Achr6G26560_001, GSMUA_Achr11G08160_001, GSMUA_Achr9G29510_001, GSMUA_Achr2G12880_001, GSMUA_Achr8G20670_001,
GSMUA_Achr6G29160_001, GSMUA_Achr9G29600_001, GSMUA_Achr10G15760_001, GSMUA_Achr9G24000_001, GSMUA_Achr1G09800_001, GSMUA_Achr6G02880_001, GSMUA_Achr8G02610_001, GSMUA_Achr1G04230_001, GSMUA_Achr8G31340_001, GSMUA_Achr9G10950_001, GSMUA_Achr11G16930_001, GSMUA_Achr5G18960_001, GSMUA_Achr7G20600_001, GSMUA_Achr9G07620_001, GSMUA_Achr10G27730_001, GSMUA_Achr7G16610_001, GSMUA_Achr8G10250_001, GSMUA_Achr6G08200_001, GSMUA_Achr8G11250_001, GSMUA_Achr9G13580_001, GSMUA_Achr9G20740_001, GSMUA_Achr11G26220_001, GSMUA_Achr3G31440_001, GSMUA_Achr11G06960_001, GSMUA_Achr2G21530_001,
GSMUA_Achr10G00780_001, GSMUA_Achr9G15330_001, GSMUA_Achr6G19160_001, GSMUA_Achr1G07240_001, GSMUA_Achr4G17410_001, GSMUA_Achr9G19550_001, GSMUA_Achr6G01130_001, GSMUA_Achr3G22940_001, GSMUA_Achr10G12260_001, GSMUA_AchrUn_randomG01010_001, GSMUA_Achr11G20650_001, GSMUA_Achr7G15660_001, GSMUA_Achr6G30880_001, GSMUA_Achr8G22930_001, GSMUA_Achr1G08430_001, GSMUA_Achr3G22970_001, GSMUA_Achr5G21670_001, GSMUA_Achr2G07850_001, GSMUA_Achr2G19380_001, GSMUA_Achr10G15290_001, GSMUA_Achr6G35930_001, GSMUA_Achr1G21510_001, GSMUA_Achr5G23050_001, GSMUA_Achr2G14450_001, GSMUA_Achr3G16700_001,
GSMUA_Achr11G25470_001, GSMUA_Achr6G20420_001, GSMUA_Achr1G25200_001, GSMUA_Achr9G07510_001, GSMUA_Achr10G07350_001, GSMUA_Achr1G26080_001, GSMUA_Achr1G24140_001, GSMUA_Achr6G30210_001, GSMUA_Achr9G21662_001, GSMUA_Achr8G17470_001, GSMUA_Achr4G28900_001, GSMUA_Achr11G18480_001, GSMUA_Achr3G10210_001, GSMUA_Achr6G11210_001, GSMUA_Achr6G29730_001, GSMUA_Achr8G19140_001, GSMUA_Achr3G13240_001, GSMUA_AchrUn_randomG25560_001, GSMUA_Achr5G03190_001, GSMUA_Achr5G19440_001, GSMUA_Achr9G12670_001, GSMUA_Achr5G20060_001, GSMUA_AchrUn_randomG18870_001, GSMUA_Achr8G03100_001, GSMUA_Achr5G10090_001,
GSMUA_Achr7G10100_001, GSMUA_Achr4G30630_001, GSMUA_Achr4G11570_001, GSMUA_Achr9G20600_001, GSMUA_Achr10G08440_001, GSMUA_Achr2G01990_001, GSMUA_Achr3G09070_001, GSMUA_Achr1G25910_001, GSMUA_Achr8G23670_001, GSMUA_Achr9G09330_001, GSMUA_Achr5G17910_001, GSMUA_Achr11G24810_001, GSMUA_Achr4G24020_001, GSMUA_Achr11G25230_001, GSMUA_Achr6G25260_001, GSMUA_Achr4G29270_001, GSMUA_Achr4G10120_001, GSMUA_Achr8G11980_001, GSMUA_Achr7G08730_001, GSMUA_Achr8G07280_001, GSMUA_Achr7G09590_001, GSMUA_Achr3G22150_001, GSMUA_Achr11G03710_001, GSMUA_Achr3G15010_001, GSMUA_Achr5G11080_001,
GSMUA_Achr11G09320_001, GSMUA_Achr7G18270_001, GSMUA_Achr7G13660_001, GSMUA_Achr9G27640_001, GSMUA_Achr9G26960_001, GSMUA_Achr2G15030_001, GSMUA_Achr4G22980_001, GSMUA_Achr7G10350_001, GSMUA_Achr10G05760_001, GSMUA_Achr4G23050_001, GSMUA_Achr3G31720_001, GSMUA_Achr6G08240_001, GSMUA_Achr3G26450_001, GSMUA_Achr6G18760_001, GSMUA_Achr5G14980_001, GSMUA_Achr4G20580_001, GSMUA_Achr5G05620_001, GSMUA_Achr4G16880_001, GSMUA_Achr7G14150_001, GSMUA_Achr7G03150_001, GSMUA_Achr7G14490_001, GSMUA_Achr4G03920_001, GSMUA_Achr11G17060_001, GSMUA_Achr2G17670_001, GSMUA_Achr4G15580_001,
GSMUA_Achr5G00270_001, GSMUA_Achr6G16990_001, GSMUA_Achr1G17980_001, GSMUA_Achr10G17390_001, GSMUA_Achr10G28940_001, GSMUA_Achr9G12940_001, GSMUA_Achr11G03450_001, GSMUA_Achr8G01900_001, GSMUA_Achr11G16110_001, GSMUA_Achr3G16630_001, GSMUA_Achr10G17930_001, GSMUA_AchrUn_randomG28490_001, GSMUA_Achr2G13930_001, GSMUA_Achr9G13960_001, GSMUA_Achr4G30360_001, GSMUA_AchrUn_randomG04620_001, GSMUA_Achr6G33180_001, GSMUA_Achr8G13140_001, GSMUA_Achr6G24830_001, GSMUA_Achr4G10830_001, GSMUA_Achr2G02550_001, GSMUA_Achr11G21620_001, GSMUA_Achr5G14060_001, GSMUA_Achr6G25220_001, GSMUA_Achr1G08920_001,
GSMUA_Achr10G08950_001, GSMUA_Achr8G26890_001, GSMUA_Achr10G06350_001, GSMUA_Achr7G24840_001, GSMUA_AchrUn_randomG08820_001, GSMUA_Achr9G11510_001, GSMUA_Achr6G10720_001, GSMUA_Achr10G00680_001, GSMUA_Achr4G00830_001, GSMUA_Achr6G07480_001, GSMUA_Achr5G14040_001, GSMUA_Achr8G24520_001, GSMUA_Achr5G28820_001, GSMUA_Achr10G13580_001, GSMUA_Achr9G18960_001, GSMUA_Achr2G04570_001, GSMUA_Achr11G19990_001, GSMUA_Achr11G14682_001, GSMUA_Achr9G28550_001, GSMUA_Achr8G24150_001, GSMUA_Achr6G03310_001, GSMUA_Achr11G13450_001, GSMUA_Achr7G00890_001, GSMUA_Achr3G29330_001, GSMUA_Achr6G19300_001,
GSMUA_AchrUn_randomG11230_001, GSMUA_Achr6G20700_001, GSMUA_Achr8G01270_001, GSMUA_Achr9G03150_001, GSMUA_Achr11G13600_001, GSMUA_Achr9G23430_001, GSMUA_Achr6G20400_001, GSMUA_AchrUn_randomG15580_001, GSMUA_Achr1G24240_001, GSMUA_Achr6G16600_001, GSMUA_Achr8G09780_001, GSMUA_Achr5G10840_001, GSMUA_AchrUn_randomG12310_001, GSMUA_Achr9G15400_001, GSMUA_Achr6G22240_001, GSMUA_Achr3G16870_001, GSMUA_Achr9G14860_001, GSMUA_Achr8G33100_001, GSMUA_Achr7G08960_001, GSMUA_Achr7G10790_001, GSMUA_Achr5G18640_001, GSMUA_Achr4G07770_001, GSMUA_Achr1G20410_001, GSMUA_Achr4G00630_001, GSMUA_AchrUn_randomG10900_001,
GSMUA_Achr8G30030_001, GSMUA_Achr11G08560_001, GSMUA_Achr4G11650_001, GSMUA_Achr8G29250_001, GSMUA_Achr1G04720_001, GSMUA_Achr2G18870_001, GSMUA_Achr7G00850_001, GSMUA_Achr3G13580_001, GSMUA_Achr11G25280_001, GSMUA_Achr4G09550_001, GSMUA_Achr4G09620_001, GSMUA_Achr6G18260_001, GSMUA_AchrUn_randomG05680_001, GSMUA_Achr4G31260_001, GSMUA_Achr1G03590_001, GSMUA_AchrUn_randomG04090_001, GSMUA_Achr6G32370_001, GSMUA_Achr11G18650_001, GSMUA_Achr6G15790_001, GSMUA_Achr1G21390_001, GSMUA_Achr1G12870_001, GSMUA_Achr7G15200_001, GSMUA_Achr1G00600_001, GSMUA_Achr5G20650_001, GSMUA_Achr7G04670_001,
GSMUA_Achr11G26200_001, GSMUA_Achr6G01580_001, GSMUA_AchrUn_randomG22940_001, GSMUA_Achr7G26350_001, GSMUA_Achr2G19390_001, GSMUA_Achr6G21240_001, GSMUA_AchrUn_randomG06350_001, GSMUA_Achr7G25130_001, GSMUA_Achr4G08590_001, GSMUA_Achr10G27350_001, GSMUA_Achr11G12850_001, GSMUA_Achr10G13860_001, GSMUA_Achr5G03710_001, GSMUA_Achr4G22510_001, GSMUA_Achr2G13020_001, GSMUA_Achr5G20090_001, GSMUA_Achr6G28030_001, GSMUA_Achr6G35290_001, GSMUA_Achr7G12120_001, GSMUA_Achr4G29710_001, GSMUA_Achr5G09710_001, GSMUA_Achr8G16110_001, GSMUA_Achr8G27800_001, GSMUA_Achr3G08390_001, GSMUA_Achr6G11830_001,
GSMUA_Achr2G02100_001, GSMUA_Achr1G27810_001, GSMUA_Achr6G18650_001, GSMUA_Achr3G13470_001, GSMUA_Achr2G06520_001, GSMUA_Achr4G23920_001, GSMUA_Achr11G17370_001, GSMUA_Achr10G15790_001, GSMUA_Achr8G01280_001, GSMUA_Achr2G20200_001, GSMUA_Achr3G17130_001, GSMUA_Achr4G00720_001, GSMUA_Achr1G03910_001, GSMUA_Achr2G18540_001, GSMUA_Achr1G07930_001, GSMUA_Achr6G18720_001, GSMUA_Achr1G24840_001, GSMUA_Achr3G01720_001, GSMUA_Achr10G14180_001, GSMUA_AchrUn_randomG25680_001, GSMUA_Achr4G17150_001, GSMUA_Achr6G35560_001, GSMUA_Achr10G13640_001, GSMUA_Achr11G09410_001, GSMUA_Achr1G21520_001,
GSMUA_Achr1G11530_001, GSMUA_Achr4G14250_001, GSMUA_Achr11G06300_001, GSMUA_Achr10G30690_001, GSMUA_Achr7G01850_001, GSMUA_Achr3G17940_001, GSMUA_Achr4G22360_001, GSMUA_Achr7G12100_001, GSMUA_Achr8G19260_001, GSMUA_Achr6G05550_001, GSMUA_Achr9G28700_001, GSMUA_Achr6G04310_001, GSMUA_AchrUn_randomG01260_001, GSMUA_Achr7G20070_001, GSMUA_Achr4G12590_001, GSMUA_Achr8G11270_001, GSMUA_Achr7G25010_001, GSMUA_Achr6G09470_001, GSMUA_Achr1G20660_001, GSMUA_Achr11G01440_001, GSMUA_Achr6G13230_001, GSMUA_Achr3G02980_001, GSMUA_Achr5G14550_001, GSMUA_Achr8G15590_001, GSMUA_Achr1G22830_001,
GSMUA_Achr6G16420_001, GSMUA_AchrUn_randomG12030_001, GSMUA_Achr11G21130_001, GSMUA_Achr5G16450_001, GSMUA_Achr1G11540_001, GSMUA_Achr7G16210_001, GSMUA_Achr1G22900_001, GSMUA_Achr10G29620_001, GSMUA_Achr4G19580_001, GSMUA_Achr10G07590_001, GSMUA_Achr8G15980_001, GSMUA_Achr2G00800_001, GSMUA_Achr4G06570_001, GSMUA_Achr10G09010_001, GSMUA_Achr5G19980_001, GSMUA_Achr10G11720_001, GSMUA_Achr6G29720_001, GSMUA_Achr2G00990_001, GSMUA_Achr1G02430_001, GSMUA_Achr8G12110_001, GSMUA_Achr4G07570_001, GSMUA_Achr6G29390_001, GSMUA_Achr6G11580_001, GSMUA_Achr4G30270_001, GSMUA_Achr11G13790_001,
GSMUA_Achr11G05090_001, GSMUA_Achr3G07630_001, GSMUA_Achr10G05410_001, GSMUA_Achr9G18680_001, GSMUA_Achr3G29980_001, GSMUA_Achr4G12940_001, GSMUA_Achr6G01790_001, GSMUA_Achr8G15540_001, GSMUA_Achr1G05180_001, GSMUA_Achr3G04660_001, GSMUA_Achr1G11550_001, GSMUA_Achr6G08730_001, GSMUA_Achr8G10380_001, GSMUA_Achr4G09450_001, GSMUA_AchrUn_randomG19390_001, GSMUA_Achr5G23080_001, GSMUA_Achr10G09850_001, GSMUA_Achr3G13000_001, GSMUA_Achr6G22350_001, GSMUA_Achr11G09770_001, GSMUA_Achr9G10490_001, GSMUA_AchrUn_randomG11410_001, GSMUA_AchrUn_randomG00160_001, GSMUA_Achr7G10700_001, GSMUA_Achr11G12400_001,
GSMUA_Achr1G03290_001, GSMUA_Achr6G06770_001, GSMUA_Achr7G19750_001, GSMUA_Achr8G11110_001, GSMUA_Achr3G13070_001, GSMUA_Achr11G07680_001, GSMUA_Achr3G17280_001, GSMUA_Achr9G27630_001, GSMUA_Achr5G04720_001, GSMUA_Achr6G22000_001, GSMUA_Achr3G15040_001, GSMUA_Achr1G01050_001, GSMUA_Achr3G07850_001, GSMUA_Achr6G03580_001, GSMUA_Achr3G29320_001, GSMUA_Achr3G07060_001, GSMUA_Achr6G21060_001, GSMUA_Achr10G12370_001, GSMUA_Achr9G01770_001, GSMUA_Achr2G20270_001, GSMUA_Achr6G31530_001, GSMUA_Achr4G16350_001, GSMUA_Achr7G26460_001, GSMUA_Achr5G19580_001, GSMUA_Achr10G05630_001,
GSMUA_Achr1G12490_001, GSMUA_Achr2G11860_001, GSMUA_Achr3G06390_001, GSMUA_Achr9G30120_001, GSMUA_Achr4G04640_001, GSMUA_Achr6G02090_001, GSMUA_Achr6G22310_001, GSMUA_Achr5G01890_001, GSMUA_Achr8G14010_001, GSMUA_Achr6G09960_001, GSMUA_Achr8G24040_001, GSMUA_Achr10G04050_001, GSMUA_Achr8G19040_001, GSMUA_Achr1G21820_001, GSMUA_Achr6G31680_001, GSMUA_Achr6G20570_001, GSMUA_Achr3G19020_001, GSMUA_Achr3G06310_001, GSMUA_Achr9G00970_001, GSMUA_Achr8G31700_001, GSMUA_Achr5G21280_001, GSMUA_Achr3G22680_001, GSMUA_Achr1G12910_001, GSMUA_Achr11G12770_001, GSMUA_Achr5G29450_001,
GSMUA_Achr3G30210_001, GSMUA_Achr4G07100_001, GSMUA_Achr3G22810_001, GSMUA_Achr6G30190_001, GSMUA_Achr1G10450_001, GSMUA_Achr9G13810_001, GSMUA_Achr4G14220_001, GSMUA_Achr4G11200_001, GSMUA_AchrUn_randomG08570_001, GSMUA_Achr7G22060_001, GSMUA_Achr7G23030_001, GSMUA_Achr2G22630_001, GSMUA_Achr3G18000_001, GSMUA_Achr2G09770_001, GSMUA_Achr11G17070_001, GSMUA_Achr10G30700_001, GSMUA_Achr9G22970_001, GSMUA_Achr3G21940_001, GSMUA_Achr1G09050_001, GSMUA_Achr9G04500_001, GSMUA_Achr4G06260_001, GSMUA_Achr3G13230_001, GSMUA_AchrUn_randomG13120_001, GSMUA_Achr8G29500_001, GSMUA_Achr8G13110_001,
GSMUA_Achr11G07290_001, GSMUA_Achr1G10100_001, GSMUA_Achr9G09150_001, GSMUA_Achr6G04270_001, GSMUA_Achr11G10270_001, GSMUA_Achr6G08430_001, GSMUA_AchrUn_randomG14480_001, GSMUA_Achr8G06250_001, GSMUA_AchrUn_randomG00470_001, GSMUA_Achr9G17820_001, GSMUA_Achr10G02040_001, GSMUA_Achr5G10260_001, GSMUA_Achr7G00660_001, GSMUA_Achr10G08890_001, GSMUA_Achr9G15600_001, GSMUA_Achr1G18240_001, GSMUA_Achr6G18710_001, GSMUA_AchrUn_randomG26880_001, GSMUA_Achr2G14120_001, GSMUA_Achr5G05120_001, GSMUA_Achr11G01130_001, GSMUA_Achr7G02510_001, GSMUA_Achr1G00190_001, GSMUA_Achr11G15810_001, GSMUA_Achr7G12810_001,
GSMUA_Achr4G12700_001, GSMUA_Achr10G09490_001, GSMUA_Achr11G11120_001, GSMUA_Achr7G24050_001, GSMUA_Achr4G28870_001, GSMUA_Achr1G11050_001, GSMUA_Achr9G02430_001, GSMUA_Achr2G00910_001, GSMUA_Achr5G02690_001, GSMUA_Achr7G00790_001, GSMUA_Achr4G12720_001, GSMUA_Achr10G06910_001, GSMUA_Achr10G09560_001, GSMUA_Achr7G03830_001, GSMUA_Achr10G11170_001, GSMUA_Achr1G13470_001, GSMUA_Achr6G03440_001, GSMUA_Achr4G14780_001, GSMUA_Achr1G00300_001, GSMUA_Achr10G12920_001, GSMUA_Achr6G35330_001, GSMUA_Achr1G18860_001, GSMUA_Achr4G07460_001, GSMUA_Achr10G18150_001, GSMUA_Achr5G02290_001,
GSMUA_Achr2G06060_001, GSMUA_Achr1G21750_001, GSMUA_Achr7G27050_001, GSMUA_Achr6G28420_001, GSMUA_Achr2G22420_001, GSMUA_Achr9G05630_001, GSMUA_Achr9G02010_001, GSMUA_Achr8G18350_001, GSMUA_Achr4G25660_001, GSMUA_Achr10G16280_001, GSMUA_Achr6G07020_001, GSMUA_Achr5G05140_001, GSMUA_Achr5G10640_001, GSMUA_Achr6G11270_001, GSMUA_Achr7G24620_001, GSMUA_Achr11G16780_001, GSMUA_AchrUn_randomG18360_001, GSMUA_Achr5G03250_001, GSMUA_Achr7G15350_001, GSMUA_Achr2G08610_001, GSMUA_Achr4G27262_001, GSMUA_AchrUn_randomG10700_001, GSMUA_Achr8G25130_001, GSMUA_Achr11G15950_001, GSMUA_AchrUn_randomG13240_001,
GSMUA_Achr2G20220_001, GSMUA_Achr1G11510_001, GSMUA_Achr7G13730_001, GSMUA_Achr11G21690_001, GSMUA_Achr3G05010_001, GSMUA_Achr2G05500_001, GSMUA_Achr6G03140_001, GSMUA_Achr8G17850_001, GSMUA_Achr4G22860_001, GSMUA_Achr7G11120_001, GSMUA_Achr1G21280_001, GSMUA_Achr4G10420_001, GSMUA_Achr6G32380_001, GSMUA_Achr3G07820_001, GSMUA_Achr5G16040_001, GSMUA_Achr7G04660_001, GSMUA_Achr6G05880_001, GSMUA_Achr4G00470_001, GSMUA_Achr9G13302_001, GSMUA_Achr9G12870_001, GSMUA_Achr5G20940_001, GSMUA_Achr1G00150_001, GSMUA_Achr9G03710_001, GSMUA_Achr10G24580_001, GSMUA_Achr4G19190_001,
GSMUA_Achr10G02400_001, GSMUA_Achr2G22410_001, GSMUA_Achr10G25500_001, GSMUA_Achr4G02650_001, GSMUA_Achr11G10180_001, GSMUA_Achr3G26580_001, GSMUA_Achr4G31950_001, GSMUA_Achr11G14290_001, GSMUA_Achr10G24370_001, GSMUA_Achr9G11120_001, GSMUA_AchrUn_randomG01190_001, GSMUA_Achr5G08800_001, GSMUA_AchrUn_randomG03030_001, GSMUA_Achr1G12860_001, GSMUA_Achr6G27540_001, GSMUA_Achr1G06380_001, GSMUA_Achr5G20080_001, GSMUA_Achr9G12030_001, GSMUA_Achr7G18470_001, GSMUA_Achr1G07070_001, GSMUA_Achr1G09740_001, GSMUA_Achr11G03280_001, GSMUA_AchrUn_randomG22620_001, GSMUA_Achr3G12380_001, GSMUA_Achr3G03420_001,
GSMUA_Achr6G21660_001, GSMUA_Achr2G03150_001, GSMUA_Achr11G25570_001, GSMUA_Achr2G12510_001, GSMUA_Achr10G00110_001, GSMUA_Achr7G06090_001, GSMUA_Achr5G12460_001, GSMUA_Achr6G15580_001, GSMUA_Achr11G07480_001, GSMUA_Achr6G11680_001, GSMUA_Achr8G17310_001, GSMUA_Achr2G13170_001, GSMUA_Achr3G26640_001, GSMUA_Achr11G15210_001, GSMUA_Achr7G06670_001, GSMUA_Achr6G02270_001, GSMUA_AchrUn_randomG18230_001, GSMUA_Achr1G20220_001, GSMUA_Achr4G14940_001, GSMUA_Achr8G05180_001, GSMUA_Achr3G08420_001, GSMUA_Achr1G19520_001, GSMUA_Achr11G17290_001, GSMUA_Achr6G22070_001, GSMUA_Achr11G06180_001,
GSMUA_Achr7G04770_001, GSMUA_Achr4G30220_001, GSMUA_Achr6G15540_001, GSMUA_Achr2G12090_001, GSMUA_Achr9G20880_001, GSMUA_Achr8G04400_001, GSMUA_Achr6G35950_001, GSMUA_Achr10G03680_001, GSMUA_Achr4G11430_001, GSMUA_Achr1G20630_001, GSMUA_Achr6G33550_001, GSMUA_Achr1G06410_001, GSMUA_Achr10G00980_001, GSMUA_Achr6G14840_001, GSMUA_Achr6G22810_001, GSMUA_Achr10G09170_001, GSMUA_Achr3G01390_001, GSMUA_Achr10G25470_001, GSMUA_Achr3G01910_001, GSMUA_Achr3G30410_001, GSMUA_AchrUn_randomG08550_001, GSMUA_Achr5G28630_001, GSMUA_Achr3G32420_001, GSMUA_AchrUn_randomG04400_001, GSMUA_Achr10G30510_001,
GSMUA_Achr8G18410_001, GSMUA_Achr5G13370_001, GSMUA_Achr4G24720_001, GSMUA_Achr6G21110_001, GSMUA_Achr3G28880_001, GSMUA_Achr7G04000_001, GSMUA_Achr9G22220_001, GSMUA_Achr9G24310_001, GSMUA_Achr5G07730_001, GSMUA_Achr8G30600_001, GSMUA_Achr3G29180_001, GSMUA_Achr7G03770_001, GSMUA_Achr1G03210_001, GSMUA_Achr9G05580_001, GSMUA_Achr8G20630_001, GSMUA_Achr9G22940_001, GSMUA_AchrUn_randomG01310_001, GSMUA_Achr6G27140_001, GSMUA_Achr3G32200_001, GSMUA_Achr7G18560_001, GSMUA_Achr1G11720_001, GSMUA_Achr1G12600_001, GSMUA_AchrUn_randomG07260_001, GSMUA_Achr8G17020_001, GSMUA_Achr1G18530_001,
GSMUA_Achr4G11980_001, GSMUA_Achr8G19660_001, GSMUA_Achr9G21310_001, GSMUA_Achr11G04810_001, GSMUA_Achr5G12120_001, GSMUA_Achr10G18440_001, GSMUA_Achr4G02990_001, GSMUA_Achr2G06450_001, GSMUA_Achr2G08360_001, GSMUA_Achr9G18110_001, GSMUA_Achr3G03090_001, GSMUA_Achr9G20810_001, GSMUA_Achr6G14670_001, GSMUA_Achr8G33610_001, GSMUA_Achr1G22690_001, GSMUA_Achr4G31500_001, GSMUA_Achr1G09700_001, GSMUA_Achr5G08620_001, GSMUA_Achr5G10780_001, GSMUA_Achr7G06020_001, GSMUA_Achr9G16180_001, GSMUA_Achr6G29410_001, GSMUA_Achr9G16500_001, GSMUA_Achr1G27920_001, GSMUA_Achr11G14590_001,
GSMUA_Achr9G06410_001, GSMUA_Achr3G29840_001, GSMUA_Achr1G25540_001, GSMUA_Achr2G14940_001, GSMUA_Achr5G24930_001, GSMUA_Achr3G18620_001, GSMUA_Achr11G10680_001, GSMUA_Achr11G16490_001, GSMUA_Achr11G07160_001, GSMUA_Achr9G29080_001, GSMUA_AchrUn_randomG25860_001, GSMUA_Achr11G22280_001, GSMUA_Achr8G32990_001, GSMUA_Achr7G23090_001, GSMUA_Achr10G08060_001, GSMUA_Achr9G15120_001, GSMUA_Achr11G26550_001, GSMUA_Achr10G12470_001, GSMUA_Achr2G05680_001, GSMUA_Achr7G19780_001, GSMUA_Achr6G02590_001, GSMUA_Achr10G09720_001, GSMUA_Achr10G11860_001, GSMUA_Achr5G07140_001, GSMUA_Achr6G04600_001,
GSMUA_Achr2G22940_001, GSMUA_Achr11G06640_001, GSMUA_Achr9G26580_001, GSMUA_Achr8G12890_001, GSMUA_Achr6G17870_001, GSMUA_Achr11G15870_001, GSMUA_Achr1G11090_001, GSMUA_Achr10G16920_001, GSMUA_Achr4G24630_001, GSMUA_Achr2G12040_001, GSMUA_Achr10G30010_001, GSMUA_Achr1G17790_001, GSMUA_Achr11G20460_001, GSMUA_Achr5G15460_001, GSMUA_Achr6G01270_001, GSMUA_Achr8G03770_001, GSMUA_Achr11G03240_001, GSMUA_Achr11G00740_001, GSMUA_Achr11G01260_001, GSMUA_Achr11G20040_001, GSMUA_Achr8G11010_001, GSMUA_Achr8G21760_001, GSMUA_Achr3G08720_001, GSMUA_Achr5G16340_001, GSMUA_Achr10G01270_001,
GSMUA_Achr10G25130_001, GSMUA_Achr10G10770_001, GSMUA_Achr8G11090_001, GSMUA_AchrUn_randomG05260_001, GSMUA_Achr4G33670_001, GSMUA_AchrUn_randomG11720_001, GSMUA_Achr7G21800_001, GSMUA_Achr1G22050_001, GSMUA_Achr2G15040_001, GSMUA_Achr1G25410_001, GSMUA_Achr4G11870_001, GSMUA_AchrUn_randomG11090_001, GSMUA_Achr8G02600_001, GSMUA_AchrUn_randomG22730_001, GSMUA_Achr4G02490_001, GSMUA_Achr3G30170_001, GSMUA_Achr7G19130_001, GSMUA_Achr11G07650_001, GSMUA_Achr9G11370_001, GSMUA_Achr4G27710_001, GSMUA_Achr4G09600_001, GSMUA_Achr5G27960_001, GSMUA_Achr1G14210_001, GSMUA_Achr10G28800_001, GSMUA_Achr2G06390_001,
GSMUA_Achr10G18010_001, GSMUA_Achr5G13770_001, GSMUA_Achr3G08470_001, GSMUA_Achr3G24340_001, GSMUA_Achr7G12500_001, GSMUA_Achr2G18970_001, GSMUA_Achr10G13820_001, GSMUA_Achr6G34390_001, GSMUA_Achr3G12350_001, GSMUA_Achr1G16810_001, GSMUA_Achr5G29010_001, GSMUA_Achr7G20660_001, GSMUA_Achr10G22850_001, GSMUA_Achr3G10850_001, GSMUA_Achr9G06980_001, GSMUA_Achr9G09590_001, GSMUA_Achr8G32210_001, GSMUA_Achr3G22190_001, GSMUA_Achr6G34630_001, GSMUA_Achr6G01460_001, GSMUA_Achr10G23870_001, GSMUA_Achr5G25580_001, GSMUA_Achr2G12340_001, GSMUA_Achr4G12320_001, GSMUA_Achr10G09290_001
